# Exopolysaccharide biosynthesis - Paenibacillus pabuli
KEGG pathway ppab00543
Organism: Paenibacillus pabuli (Prokaryotes > Bacteria > Bacilli > Paenibacillus)
Derived from the reference map by orthology, which does not show that the pathway is active here.
Class: Metabolism > Glycan biosynthesis and metabolism

Genes
* KET34_31275: undecaprenyl/decaprenyl-phosphate alpha-N-acetylglucosaminyl 1-phosphate transferase [K02851; EC 2.7.8.33, 2.7.8.35]
* KET34_04545: MBOAT family protein [K19294]
* cysE (KET34_30785): serine O-acetyltransferase [K00640; EC 2.3.1.30]
